Organism: Isosphaera pallida ATCC 43644, genome GCF_000186345.1 (Planctomycetota); 3 of 4 orthologous groups of one pathway present.

- ProB, Glutamate 5-kinase (COG0263; EC 2.7.2.11): ISOP_RS11095 (WP_013564931.1, 412 aa)
- ProA, Gamma-glutamyl phosphate reductase (COG0014; EC 1.2.1.41): ISOP_RS19030 (WP_013566405.1, 440 aa)
- ProC, Pyrroline-5-carboxylate reductase (COG0345; EC 1.5.1.2): ISOP_RS11335 (WP_013564975.1, 277 aa)
Not found in this genome: OCDMu (COG2423)

Pathway or system: Proline biosynthesis.
